Target: Ube2o
Organism: Mus musculus (translated from human by orthology)
Identifier: Q6ZPJ3
Protein name: (E3-independent) E2 ubiquitin-conjugating enzyme UBE2O

Regulation collected from pathway and interaction resources:
1. Signalling regulators without a cited paper, each acts on Ube2o: Atm [SPIKE]; Cdk2 [HPRD, PhosphoSite, iPTMnet]
2. Ar (Androgen receptor) regulates transcription of Ube2o [HTRIdb; PMID 20610535]
3. Phosphorylation at Ser833 by Cdk2 [HPRD, PhosphoSite]
4. Binding partners, no direction known: Ifrd2 [HINT, IntAct; PMID 33961781, 35915257]; Uba52 [HINT, IntAct, SPIKE; PMID 33961781, 35271311, 35915257, 19549727]; Ybx1 [HINT, SPIKE; PMID 35271311, 19549727]